DTDP-L-rhamnose biosynthesis in Galbibacter orientalis DSM 19592

Class: Carbohydrate biosynthesis. Proteins placed by automatic annotation (unreviewed entries).

Member: dTDP-4-dehydrorhamnose 3,5-epimerase (EC 5.1.3.13). Genes: JoomaDRAFT_2511 (I3C797)
  dTDP-4-dehydro-6-deoxy-alpha-D-glucose = dTDP-4-dehydro-beta-L-rhamnose [RHEA:16969]
Member: dTDP-4-dehydrorhamnose reductase (EC 1.1.1.133). Genes: JoomaDRAFT_2510 (I3C796)
  dTDP-beta-L-rhamnose + NADP(+) = dTDP-4-dehydro-beta-L-rhamnose + NADPH + H(+) [RHEA:21796]
